Nitrogen metabolism in Acinetobacter marinus ANC 3699
Subsystem of EMBL GEMs Acinetobacter marinus ANC 3699, a genome-scale metabolic model of Acinetobacter marinus ANC 3699. It holds 7 reactions and 4 genes.
The model file names no subsystems; reactions are grouped by the subsystem or pathway that their identifiers have in BiGG, VMH, KEGG or MetaCyc, so a group may be only a fragment of its pathway.

- Allantoin + H2O -> Allantoate + H+ in the cytosol. Allantoinase (EC 3.5.2.5), encoded by WP_092618449.1.
- Menaquinol 8 [cytosol] + Nitrate [periplasm] -> Menaquinone 8 [cytosol] + H2O [periplasm] + Nitrite [periplasm]. Nitrate reductase (Menaquinol-8) (periplasm) (EC 1.7.99.4), no gene assigned.
- NADH + 2 Nitric oxide + 2 O2 -> H+ + NAD+ + 2 Nitrate in the cytosol. Nitric oxide dioxygenase (EC 1.14.12.17), encoded by WP_092617399.1.
- 2 H+ + Nitrate + 2 Reduced ferredoxin -> H2O + Nitrite + 2 Oxidized ferredoxin in the cytosol. Ferredoxin-nitrate reductase (EC 1.7.7.2), encoded by WP_092619416.1.
- NADPH + 2 Nitric oxide + 2 O2 -> H+ + NADP+ + 2 Nitrate in the cytosol. Nitric oxide dioxygenase (EC 1.14.12.17), encoded by WP_092617399.1.
- H2O + O2 + Tyramine -> 4-Hydroxyphenylacetaldehyde + Hydrogen peroxide + Ammonium in the periplasm. Tyramine:oxygen oxidoreductase(deaminating)(flavin-containing) (periplasm) (EC 1.4.99.4), no gene assigned.
- 2 H+ + H2O + (-)-Ureidoglycolate -> CO2 + Glyoxylate + 2 Ammonium in the cytosol. Ureidoglycolate hydrolase (EC 3.5.3.19), encoded by WP_092618745.1.